Hepatocellular carcinoma - Dipodomys merriami (Merriam's kangaroo rat)
KEGG pathway dmer05225
Organism: Dipodomys merriami (Merriam's kangaroo rat) (Eukaryotes > Animals > Mammals > Rodents)
Genes are placed on KEGG's reference pathway by orthology. The organism may not use every step.
Only part of this genome's gene assignments is listed here.
Class: Human Diseases > Cancer: specific types

## Interactions and regulation (reference wiring, genes placed by orthology)
  Tgfa activates Egfr.
  Egfr activates Shc2/Shc3 and Pik3ca group (Pik3ca, Pik3cb, Pik3cd, Pik3r3, Pik3r2, Pik3r1, 138827160 [PIK3CA_B_D]).
  Egfr indirectly activates Plcg1.
  Shc2/Shc3 activates Grb2.
  Grb2 activates Sos1/Sos2.
  Sos1/Sos2 activates Hras group (Hras, Kras, Nras, 138818570 [HRAS]).
  Hras group activates Araf/Braf/138824822 [RAF1].
  Araf/Braf/138824822 [RAF1] activates Map2k1 by phosphorylation.
  Map2k1 activates Mapk1/138841723 [ERK] by phosphorylation.
  Plcg1 activates D-myo-Inositol 1,4,5-trisphosphate and Diacylglycerol.
  Diacylglycerol activates Prkca/Prkcb/Prkcg.
  Prkca/Prkcb/Prkcg activates Elk1.
  Pik3ca group activates Phosphatidylinositol-3,4,5-trisphosphate.
  Phosphatidylinositol-3,4,5-trisphosphate activates Akt3/138811222 [AKT].
  Akt3/138811222 [AKT] indirectly activates Mtor.
  Mtor activates Rps6kb1/138818718 [RPS6KB]/138824368 [RPS6KB].
  Calcium cation activates Prkca/Prkcb/Prkcg.
  Rb1 has lost its interaction with E2f1/E2f2/E2f3.
  Igf2 activates Igf1r.
  Igf1r activates Shc2/Shc3 and Pik3ca group.
  Tert activates DNA.
  Pten has lost its interaction with Phosphatidylinositol-3,4,5-trisphosphate.
  Tp53 has lost its interaction with Cdkn1a, Gadd45a group (Gadd45a, Gadd45g, 138807585 [GADD45], 138813927 [GADD45]), Bax, Bak1, Ddb2 and 138833017 [POLK]/138834385 [POLK].
  138817585 [CDKN2A] has lost its interaction with the complex of Cdk4/Cdk6 + Ccnd1.
  The complex of Cdk4/Cdk6 + Ccnd1 phosphorylates Rb1.
  Rb1 dissociates from E2f1/E2f2/E2f3.
  Tgfb2 group (Tgfb2, Tgfb3, 138811181 [TGFB1], 138812781 [TGFB1]) activates the complex of Tgfbr1 + Tgfbr2.
  The complex of Tgfbr1 + Tgfbr2 has lost its interaction with Smad2/Smad3.
  Smad2/Smad3 binds Smad4.
  Wnt1 group (Wnt1, Wnt2, Wnt2b, Wnt4, Wnt5a, Wnt6, Wnt9b, Wnt10a, Wnt10b, Wnt11, Wnt16, 138808110 [WNT9]) activates Fzd2 group (Fzd2, Fzd3, Fzd4, Fzd8, Fzd5, Fzd6, Fzd10, Fzd9, 138809277 [FZD1_7]).
  Fzd2 group activates Dvl2/Dvl3/Dvl1.
  Dvl2/Dvl3/Dvl1 inhibits Gsk3b.
  Superoxide inhibits Keap1.
  Keap1 inhibits Nfe2l2.
  Acrolein inhibits Keap1.
  Hydroperoxyl radical inhibits Keap1.
  4-Hydroxynonenal inhibits Keap1.
  The complex of Axin2/138825376 [AXIN1] + Apc2/Apc + Gsk3b inhibits the complex of Csnk1a1 + Ctnnb1 by phosphorylation.
  Hydrogen peroxide inhibits Keap1.
  Nitric oxide inhibits Keap1.
  Ctnnb1 activates Tcf7/Tcf7l2/Lef1.
  Tcf7/Tcf7l2/Lef1 induces expression of Myc and Ccnd1.
  Hydroxyl radical inhibits Keap1.
  Nfe2l2 induces expression of Hmox1/138811908 [HMOX1], Gsto2 group (Gsto2, Gsto1, Mgst1, Gsta4, Mgst2, Mgst3, 138808342 [GST], 138808343 [GST], 138808496 [GST], 138816463 [GST], 138816464 [GST], 138816466 [GST], 138816467 [GST], 138816468 [GST], 138816469 [GST], 138816470 [GST], 138816471 [GST], 138816472 [GST], 138816476 [GST], 138823744 [GST], 138823746 [GST], 138823747 [GST], 138818594 [GSTP], 138818831 [GSTP]) and Txnrd1 group (Txnrd1, Txnrd2, 138822750 [TXNRD], 138824860 [TXNRD]).
  Hgf activates Met.
  Met activates Grb2 and Gab1.
  Gab1 activates Pik3ca group.
  The complex of Arid1b/Arid1a + Actg1/Actb + Phf10/Dpf1/Dpf3 + Actl6a/Actl6b + Smarcd3/Smarcd2/Smarcd1 binds the complex of Smarcb1 + Smarcc1/Smarcc2 + Smarca4/Smarca2.
  The complex of Smarcb1 + Smarcc1/Smarcc2 + Smarca4/Smarca2 binds the complex of Arid2 + Pbrm1 + Actg1/Actb + Actl6a/Actl6b + Smarcd3/Smarcd2/Smarcd1 + Phf10/Dpf1/Dpf3.

## Genes
  Wnt2 (138809737): wingless-type MMTV integration site family, member 2 [K00182]
  Wnt2b (138816521): wingless-type MMTV integration site family, member 2 [K00182]
  Wnt4 (138838332): wingless-type MMTV integration site family, member 4 [K00408]
  Wnt5a (138824606): wingless-type MMTV integration site family, member 5 [K00444]
  Wnt6 (138823544): wingless-type MMTV integration site family, member 6 [K00445]
  138811908: heme oxygenase 1 [K00510; EC 1.14.14.18]
  Hmox1 (138821951): heme oxygenase 1 [K00510; EC 1.14.14.18]
  Gsto2 (138808013): (RefSeq) glutathione S-transferase omega-2 [K00799; EC 2.5.1.18]
  Gsto1 (138808024): (RefSeq) glutathione S-transferase omega-1 isoform X1 [K00799; EC 2.5.1.18]
  138808342: glutathione S-transferase theta-3 [K00799; EC 2.5.1.18]
  138808343: glutathione S-transferase theta-1-like [K00799; EC 2.5.1.18]
  138808496: glutathione S-transferase theta-4-like [K00799; EC 2.5.1.18]
  138816463: glutathione S-transferase Mu 2-like [K00799; EC 2.5.1.18]
  138816464: glutathione S-transferase Mu 1-like [K00799; EC 2.5.1.18]
  138816466: glutathione S-transferase Mu 1-like [K00799; EC 2.5.1.18]
  138816467: glutathione S-transferase Mu 4 isoform X1 [K00799; EC 2.5.1.18]
  138816468: glutathione S-transferase Mu 2 [K00799; EC 2.5.1.18]
  138816469: glutathione S-transferase Mu 1-like [K00799; EC 2.5.1.18]
  138816470: glutathione S-transferase Mu 4-like isoform X1 [K00799; EC 2.5.1.18]
  138816471: glutathione S-transferase Mu 1-like [K00799; EC 2.5.1.18]
  138816472: glutathione S-transferase Mu 2 [K00799; EC 2.5.1.18]
  138816476: glutathione S-transferase Mu 5 [K00799; EC 2.5.1.18]
  Mgst1 (138820113): (RefSeq) microsomal glutathione S-transferase 1 [K00799; EC 2.5.1.18]
  Gsta4 (138823743): (RefSeq) glutathione S-transferase A4 [K00799; EC 2.5.1.18]
  138823744: glutathione S-transferase A4-like [K00799; EC 2.5.1.18]
  138823746: glutathione S-transferase A2-like [K00799; EC 2.5.1.18]
  138823747: glutathione S-transferase A3-like [K00799; EC 2.5.1.18]
  Mgst2 (138826758): (RefSeq) microsomal glutathione S-transferase 2 [K00799; EC 2.5.1.18]
  Mgst3 (138835702): (RefSeq) glutathione S-transferase 3, mitochondrial [K00799; EC 2.5.1.18]
  Pik3ca (138806468): phosphatidylinositol-4,5-bisphosphate 3-kinase catalytic subunit alpha/beta/delta [K00922; EC 2.7.1.153]
  Pik3cb (138816015): phosphatidylinositol-4,5-bisphosphate 3-kinase catalytic subunit alpha/beta/delta [K00922; EC 2.7.1.153]
  138827160: phosphatidylinositol-4,5-bisphosphate 3-kinase catalytic subunit alpha/beta/delta [K00922; EC 2.7.1.153]
  Pik3cd (138838149): phosphatidylinositol-4,5-bisphosphate 3-kinase catalytic subunit alpha/beta/delta [K00922; EC 2.7.1.153]
  138808110: protein Wnt-9a [K01064]
  Wnt9b (138830847): protein Wnt-9b [K01064]
  Pten (138825871): phosphatidylinositol-3,4,5-trisphosphate 3-phosphatase and dual-specificity protein phosphatase PTEN [K01110; EC 3.1.3.16, 3.1.3.48, 3.1.3.67]
  Plcg1 (138805170): phosphatidylinositol phospholipase C, gamma-1 [K01116; EC 3.1.4.11]
  Wnt10a (138823537): wingless-type MMTV integration site family, member 10 [K01357]
  Wnt10b (138836448): wingless-type MMTV integration site family, member 10 [K01357]
  Wnt11 (138836165): wingless-type MMTV integration site family, member 11 [K01384]
  Wnt16 (138809747): wingless-type MMTV integration site family, member 16 [K01558]
  Apc2 (138817846): adenomatosis polyposis coli protein [K02085]
  Apc (138837357): adenomatosis polyposis coli protein [K02085]
  Cdk4 (138803510): cyclin-dependent kinase 4 [K02089; EC 2.7.11.22]
  Cdk6 (138809680): cyclin-dependent kinase 6 [K02091; EC 2.7.11.22]
  Ctnnb1 (138823960): catenin beta 1 [K02105]
  138825376: axin-1 isoform X1 [K02157]
  Bax (138812814): (RefSeq) apoptosis regulator BAX [K02159]
  Fzd2 (138830929): frizzled 2 [K02235]
  Fzd3 (138823407): frizzled 3 [K02329]
  Dvl2 (138813263): segment polarity protein dishevelled [K02353]
  Dvl3 (138832176): segment polarity protein dishevelled [K02353]
  Dvl1 (138838050): segment polarity protein dishevelled [K02353]
  Fzd4 (138836326): frizzled 4 [K02354]
  Fzd8 (138805693): frizzled 5/8 [K02375]
  Fzd5 (138832118): frizzled 5/8 [K02375]
  Fzd6 (138805925): frizzled 6 [K02376]
  138809277: frizzled-7 [K02432]
  Tcf7 (138807914): transcription factor 7 [K02620]
  Pik3r3 (138803392): phosphoinositide-3-kinase regulatory subunit alpha/beta/delta [K02649]
  Pik3r2 (138817677): phosphoinositide-3-kinase regulatory subunit alpha/beta/delta [K02649]
  Pik3r1 (138832963): phosphoinositide-3-kinase regulatory subunit alpha/beta/delta [K02649]
  Prkca (138807392): classical protein kinase C alpha type [K02677; EC 2.7.11.13]
  Hras (138813003): GTPase HRas [K02833]
  138818570: GTPase HRas [K02833]
  Fzd10 (138828713): frizzled 9/10 [K02842]
  Fzd9 (138834619): frizzled 9/10 [K02842]
  Gsk3b (138832329): glycogen synthase kinase 3 beta [K03083; EC 2.7.11.26]
  Sos1 (138829216): son of sevenless [K03099]
  Sos2 (138830886): son of sevenless [K03099]
  Wnt1 (138836451): wingless-type MMTV integration site family, member 1 [K03209]
  138833017: DNA polymerase kappa-like isoform X1 [K03511; EC 2.7.7.7]
  138834385: DNA polymerase kappa-like isoform X1 [K03511; EC 2.7.7.7]
  Egfr (138809444): epidermal growth factor receptor [K04361; EC 2.7.10.1]
  Grb2 (138807343): growth factor receptor-bound protein 2 [K04364]
  Braf (138809860): B-Raf proto-oncogene serine/threonine-protein kinase [K04365; EC 2.7.11.1]
  138824822: RAF proto-oncogene serine/threonine-protein kinase isoform X1 [K04366; EC 2.7.11.1]
  Map2k1 (138808865): mitogen-activated protein kinase kinase 1 [K04368; EC 2.7.12.2]
  Mapk1 (138808266): mitogen-activated protein kinase 1 [K04371; EC 2.7.11.24]
  138841723: mitogen-activated protein kinase 3 [K04371; EC 2.7.11.24]
  Elk1 (138840375): ETS domain-containing protein Elk-1 [K04375]
  Myc (138806005): Myc proto-oncogene protein [K04377]
  Axin2 (138807398): axin 2 [K04385]
  Tgfbr2 (138816606): TGF-beta receptor type-2 [K04388; EC 2.7.11.30]
  138807585: growth arrest and DNA-damage-inducible protein [K04402]
  138813927: growth arrest and DNA-damage-inducible protein [K04402]
  Gadd45a (138829456): growth arrest and DNA-damage-inducible protein [K04402]
  Gadd45g (138834585): growth arrest and DNA-damage-inducible protein [K04402]
  Tp53 (138813222): (RefSeq) cellular tumor antigen p53 [K04451]
  138811222: RAC-beta serine/threonine-protein kinase [K04456; EC 2.7.11.1]
  Akt3 (138841229): RAC-gamma serine/threonine-protein kinase isoform X1 [K04456; EC 2.7.11.1]
  Tcf7l2 (138803881): transcription factor 7-like 2 [K04491]
  Lef1 (138826977): lymphoid enhancer-binding factor 1 [K04492]
  Smad2 (138832007): mothers against decapentaplegic homolog 2 [K04500]
  Smad4 (138831988): mothers against decapentaplegic homolog 4 [K04501]
  Ccnd1 (138818680): G1/S-specific cyclin-D1 [K04503]
  Bcl2l1 (138816860): (RefSeq) bcl-2-like protein 1 [K04570]
  Tgfbr1 (138819231): TGF-beta receptor type-1 [K04674; EC 2.7.11.30]
  138818718: ribosomal protein S6 kinase beta [K04688; EC 2.7.11.1]
  138824368: ribosomal protein S6 kinase beta [K04688; EC 2.7.11.1]
  Rps6kb1 (138830609): ribosomal protein S6 kinase beta [K04688; EC 2.7.11.1]
  Igf1r (138842038): insulin-like growth factor 1 receptor [K05087; EC 2.7.10.1]
  Met (138809734): proto-oncogene tyrosine-protein kinase Met [K05099; EC 2.7.10.1]
  Hgf (138809623): (RefSeq) hepatocyte growth factor isoform X1 [K05460]
  Nfe2l2 (138825661): nuclear factor erythroid 2-related factor 2 [K05638]
  Actg1 (138833242): actin beta/gamma 1 [K05692]
  Actb (138834776): actin beta/gamma 1 [K05692]
  Rb1 (138814204): retinoblastoma-associated protein [K06618]
  E2f3 (138828406): transcription factor E2F3 [K06620]
  138817585: cyclin-dependent kinase inhibitor 2A [K06621]
  Cdkn1a (138828122): cyclin-dependent kinase inhibitor 1A [K06625]
  Mtor (138838169): serine/threonine-protein kinase mTOR [K07203; EC 2.7.11.1]
  Kras (138820008): GTPase KRas [K07827]
  Nras (138816569): GTPase NRas [K07828]
  Tgfa (138804594): (RefSeq) protransforming growth factor alpha [K08774]
  Araf (138840378): A-Raf proto-oncogene serine/threonine-protein kinase [K08845; EC 2.7.11.1]
  Csnk1a1 (138837490): casein kinase 1, alpha [K08957; EC 2.7.11.1]
  E2f2 (138838313): transcription factor E2F2 [K09389]
  Gab1 (138826844): GRB2-associated-binding protein 1 [K09593]
  Ddb2 (138833922): (RefSeq) DNA damage-binding protein 2 isoform X1 [K10140]
  Keap1 (138813815): kelch-like protein 19 [K10456]
  Tert (138841432): telomerase reverse transcriptase [K11126; EC 2.7.7.49]
  Actl6a (138829492): actin-like protein 6A [K11340]
  Smarca4 (138813797): SWI/SNF-related matrix-associated actin-dependent regulator of chromatin subfamily A member 2/4 [K11647; EC 5.6.2.-]
  Smarca2 (138836968): SWI/SNF-related matrix-associated actin-dependent regulator of chromatin subfamily A member 2/4 [K11647; EC 5.6.2.-]
  Smarcb1 (138808345): SWI/SNF-related matrix-associated actin-dependent regulator of chromatin subfamily B member 1 [K11648]
  Smarcc1 (138824045): SWI/SNF-related matrix-associated actin-dependent regulator of chromatin subfamily C [K11649]
  Smarcc2 (138841909): SWI/SNF-related matrix-associated actin-dependent regulator of chromatin subfamily C [K11649]
  Smarcd3 (138809951): SWI/SNF-related matrix-associated actin-dependent regulator of chromatin subfamily D [K11650]
  Smarcd2 (138830876): SWI/SNF-related matrix-associated actin-dependent regulator of chromatin subfamily D [K11650]
  Smarcd1 (138840501): SWI/SNF-related matrix-associated actin-dependent regulator of chromatin subfamily D [K11650]
  Actl6b (138804783): actin-like protein 6B [K11652]
  Arid1b (138819204): AT-rich interactive domain-containing protein 1 [K11653]
  Arid1a (138838253): AT-rich interactive domain-containing protein 1 [K11653]
  Pbrm1 (138824627): protein polybromo-1 [K11757]
  Arid2 (138839836): AT-rich interactive domain-containing protein 2 [K11765]
  138811181: transforming growth factor beta-1 proprotein isoform X1 [K13375]
  138812781: transforming growth factor beta-1 proprotein isoform X1 [K13375]
  Tgfb2 (138841041): (RefSeq) transforming growth factor beta-2 proprotein isoform X1 [K13376]
  Tgfb3 (138832120): (RefSeq) transforming growth factor beta-3 proprotein isoform X1 [K13377]
  Igf2 (138818684): (RefSeq) insulin-like growth factor II isoform X1 [K13769]
  Bak1 (138828159): (RefSeq) bcl-2 homologous antagonist/killer [K14021]
  Shc2 (138817867): SHC-transforming protein 2 [K17447]
  Shc3 (138834710): SHC-transforming protein 3 [K17448]
  E2f1 (138817322): transcription factor E2F1 [K17454]
  Prkcb (138815053): classical protein kinase C beta type [K19662; EC 2.7.11.13]
  Prkcg (138812658): classical protein kinase C gamma type [K19663; EC 2.7.11.13]
  Txnrd1 (138806167): thioredoxin reductase (NADPH) [K22182; EC 1.8.1.9]
  Txnrd2 (138808310): thioredoxin reductase (NADPH) [K22182; EC 1.8.1.9]
  138822750: thioredoxin reductase (NADPH) [K22182; EC 1.8.1.9]
  138824860: thioredoxin reductase (NADPH) [K22182; EC 1.8.1.9]
  Phf10 (138819093): BRG1-associated factor 45A [K22197]
  Dpf1 (138811129): zinc finger protein neuro-d4/cer-d4 [K22198]
  Dpf3 (138832651): zinc finger protein neuro-d4/cer-d4 [K22198]
  Smad3 (138808860): mothers against decapentaplegic homolog 3 [K23605]
  138818594: glutathione S-transferase P 1-like isoform X1 [K23790; EC 2.5.1.18]
  138818831: glutathione S-transferase P isoform X1 [K23790; EC 2.5.1.18]
